Lipopolysaccharide biosynthesis in Candidatus Pantoea varia

Class: Bacterial outer membrane biogenesis. Proteins placed by automatic annotation (unreviewed entries).

Member: 3-deoxy-manno-octulosonate-8-phosphatase (EC 3.1.3.45). Genes: SAMN05428971_2359 (A0A1I5CJE7)
  3-deoxy-alpha-D-manno-2-octulosonate-8-phosphate + H2O = 3-deoxy-alpha-D-manno-oct-2-ulosonate + phosphate [RHEA:11500]
Member: 3-deoxy-8-phosphooctulonate synthase (EC 2.5.1.55). Genes: kdsA (SAMN05428971_1359, A0A1I4YV14)
  D-arabinose 5-phosphate + phosphoenolpyruvate + H2O = 3-deoxy-alpha-D-manno-2-octulosonate-8-phosphate + phosphate [RHEA:14053]
Member: UDP-glucuronic acid oxidase (UDP-4-keto-hexauronic acid decarboxylating) (EC 1.1.1.305); UDP-4-amino-4-deoxy-L-arabinose formyltransferase (EC 2.1.2.13). Genes: arnA (SAMN05428971_4205, A0A1I5HNS2)
  UDP-alpha-D-glucuronate + NAD(+) = UDP-beta-L-threo-pentopyranos-4-ulose + CO2 + NADH [RHEA:24702]
  UDP-4-amino-4-deoxy-beta-L-arabinose + (6R)-10-formyltetrahydrofolate = UDP-4-deoxy-4-formamido-beta-L-arabinose + (6S)-5,6,7,8-tetrahydrofolate + H(+) [RHEA:24706]
Member: undecaprenyl-phosphate 4-deoxy-4-formamido-L-arabinose transferase (EC 2.4.2.53). Genes: arnC (SAMN05428971_4204, A0A1I5HMU2)
  UDP-4-deoxy-4-formamido-beta-L-arabinose + di-trans,octa-cis-undecaprenyl phosphate = 4-deoxy-4-formamido-alpha-L-arabinopyranosyl di-trans,octa-cis-undecaprenyl phosphate + UDP [RHEA:27722]
Member: 4-deoxy-4-formamido-L-arabinose-phosphoundecaprenol deformylase (EC 3.5.1.n3). Genes: arnD (SAMN05428971_4206, A0A1I5HNE7)
  4-deoxy-4-formamido-alpha-L-arabinopyranosyl di-trans,octa-cis-undecaprenyl phosphate + H2O = 4-amino-4-deoxy-alpha-L-arabinopyranosyl di-trans,octa-cis-undecaprenyl phosphate + formate [RHEA:27734]
Member: Kdo2-lipid IVA acyltransferase (EC 2.3.1.241). Genes: lpxL (SAMN05428971_1564, A0A1I4ZBJ4)
  an alpha-Kdo-(2->4)-alpha-Kdo-(2->6)-lipid IVA + a fatty acyl-[ACP] = an alpha-Kdo-(2->4)-alpha-Kdo-(2->6)-(acyl)-lipid IVA + holo-[ACP] [RHEA:69396]
Member: acyl-Kdo2-lipid IVA acyltransferase (EC 2.3.1.243). Genes: lpxM (SAMN05428971_0764, A0A1I4XKD6)
  an alpha-Kdo-(2->4)-alpha-Kdo-(2->6)-(acyl)-lipid IVA + a fatty acyl-[ACP] = an alpha-Kdo-(2->4)-alpha-Kdo-(2->6)-lipid A + holo-[ACP] [RHEA:69400]
Member: Kdo2-lipid IVA palmitoleoyltransferase (EC 2.3.1.242). Genes: lpxP (SAMN05428971_4425, A0A1I5I1H0)
  an alpha-Kdo-(2->4)-alpha-Kdo-(2->6)-lipid IVA + a fatty acyl-[ACP] = an acyl-alpha-Kdo-(2->4)-alpha-Kdo-(2->6)-lipid IVA + holo-[ACP] [RHEA:74287]
Member: Kdo2-lipid A phosphotransferase (EC 2.7.4.29). Genes: lpxT (SAMN05428971_0413, A0A1I4WYV4)
  an alpha-Kdo-(2->4)-alpha-Kdo-(2->6)-lipid A + di-trans,octa-cis-undecaprenyl diphosphate = an alpha-D-Kdo-(2->4)-alpha-D-Kdo-(2->6)-lipid A 1-diphosphate + di-trans,octa-cis-undecaprenyl phosphate [RHEA:74291]
Other members. Genes: arnF (SAMN05428971_4209, A0A1I5HN41)
